# Protein biosynthesis > ribosome biogenesis > large ribosomal subunit (LSU) > LSU proteome

Organism: Trifolium pratense
Source: MapMan bin assignment (PLAZA 5.0)

Protein biosynthesis > ribosome biogenesis > large ribosomal subunit (LSU) > LSU proteome > component RPL3 (6):
TPR.G37131, TPR.G16971, TPR.G17033, TPR.G23795, TPR.G31648, TPR.G18294

Protein biosynthesis > ribosome biogenesis > large ribosomal subunit (LSU) > LSU proteome > component RPL10a (3):
TPR.G11206, TPR.G18132, TPR.G4466

Protein biosynthesis > ribosome biogenesis > large ribosomal subunit (LSU) > LSU proteome > component RPL11 (2):
TPR.G12255, TPR.G30265

Protein biosynthesis > ribosome biogenesis > large ribosomal subunit (LSU) > LSU proteome > component RPL12 (2):
- TPR.G15565
- TPR.G21192

Protein biosynthesis > ribosome biogenesis > large ribosomal subunit (LSU) > LSU proteome > component RPL13 (3):
- TPR.G1115
- TPR.G16800
- TPR.G17267

Protein biosynthesis > ribosome biogenesis > large ribosomal subunit (LSU) > LSU proteome > component RPL13a (3):
TPR.G17003 TPR.G26404 TPR.G34354

Protein biosynthesis > ribosome biogenesis > large ribosomal subunit (LSU) > LSU proteome > component RPL14 (2):
TPR.G10077, TPR.G22215

Protein biosynthesis > ribosome biogenesis > large ribosomal subunit (LSU) > LSU proteome > component RPL15 (2):
TPR.G26951, TPR.G27314

Protein biosynthesis > ribosome biogenesis > large ribosomal subunit (LSU) > LSU proteome > component RPL17 (2):
TPR.G17075, TPR.G28280

Protein biosynthesis > ribosome biogenesis > large ribosomal subunit (LSU) > LSU proteome > component RPL18 (3):
TPR.G1658, TPR.G17726, TPR.G9613

Protein biosynthesis > ribosome biogenesis > large ribosomal subunit (LSU) > LSU proteome > component RPL18a (3):
TPR.G10165, TPR.G11231, TPR.G35521

Protein biosynthesis > ribosome biogenesis > large ribosomal subunit (LSU) > LSU proteome > component RPL4 (3):
- TPR.G24003
- TPR.G35667
- TPR.G33770

Protein biosynthesis > ribosome biogenesis > large ribosomal subunit (LSU) > LSU proteome > component RPL19 (3):
- TPR.G32563
- TPR.G33981
- TPR.G9602

Protein biosynthesis > ribosome biogenesis > large ribosomal subunit (LSU) > LSU proteome > component RPL21 (2):
TPR.G32277, TPR.G36895

Protein biosynthesis > ribosome biogenesis > large ribosomal subunit (LSU) > LSU proteome > component RPL22 (4):
- TPR.G17719
- TPR.G33310
- TPR.G33179
- TPR.G33979

Protein biosynthesis > ribosome biogenesis > large ribosomal subunit (LSU) > LSU proteome > component RPL23 (3):
TPR.G31882, TPR.G31889, TPR.G5647

Protein biosynthesis > ribosome biogenesis > large ribosomal subunit (LSU) > LSU proteome > component RPL23a (3):
TPR.G15511, TPR.G1065, TPR.G34269

Protein biosynthesis > ribosome biogenesis > large ribosomal subunit (LSU) > LSU proteome > component RPL24 (2):
- TPR.G15580
- TPR.G32368

Protein biosynthesis > ribosome biogenesis > large ribosomal subunit (LSU) > LSU proteome > component RPL26 (3):
- TPR.G34853
- TPR.G36839
- TPR.G1268

Protein biosynthesis > ribosome biogenesis > large ribosomal subunit (LSU) > LSU proteome > component RPL27 (2):
- TPR.G31856
- TPR.G2140

Protein biosynthesis > ribosome biogenesis > large ribosomal subunit (LSU) > LSU proteome > component RPL27a (4):
- TPR.G14144
- TPR.G11034
- TPR.G38806
- TPR.G36178

Protein biosynthesis > ribosome biogenesis > large ribosomal subunit (LSU) > LSU proteome > component RPL28 (2):
- TPR.G6567
- TPR.G8748

Protein biosynthesis > ribosome biogenesis > large ribosomal subunit (LSU) > LSU proteome > component RPL5 (2):
- TPR.G38473
- TPR.G40000

Protein biosynthesis > ribosome biogenesis > large ribosomal subunit (LSU) > LSU proteome > component RPL30 (3):
- TPR.G2923
- TPR.G32443
- TPR.G40794

Protein biosynthesis > ribosome biogenesis > large ribosomal subunit (LSU) > LSU proteome > component RPL31 (2):
- TPR.G26943
- TPR.G25453

Protein biosynthesis > ribosome biogenesis > large ribosomal subunit (LSU) > LSU proteome > component RPL32 (3):
TPR.G36968, TPR.G24385, TPR.G26824

Protein biosynthesis > ribosome biogenesis > large ribosomal subunit (LSU) > LSU proteome > component RPL34 (4):
TPR.G22207, TPR.G28034, TPR.G39259, TPR.G8669

Protein biosynthesis > ribosome biogenesis > large ribosomal subunit (LSU) > LSU proteome > component RPL35 (5):
- TPR.G11740
- TPR.G14020
- TPR.G19961
- TPR.G38357
- TPR.G40089

Protein biosynthesis > ribosome biogenesis > large ribosomal subunit (LSU) > LSU proteome > component RPL35a (4):
- TPR.G34438
- TPR.G91
- TPR.G12264
- TPR.G8042

Protein biosynthesis > ribosome biogenesis > large ribosomal subunit (LSU) > LSU proteome > component RPL36 (3):
TPR.G34379, TPR.G13348, TPR.G26991

Protein biosynthesis > ribosome biogenesis > large ribosomal subunit (LSU) > LSU proteome > component RPL36a (1):
- TPR.G31483

Protein biosynthesis > ribosome biogenesis > large ribosomal subunit (LSU) > LSU proteome > component RPL37 (3):
TPR.G37264 TPR.G17664 TPR.G38689

Protein biosynthesis > ribosome biogenesis > large ribosomal subunit (LSU) > LSU proteome > component RPL6 (5):
- TPR.G17422
- TPR.G2185
- TPR.G23730
- TPR.G27911
- TPR.G5853

Protein biosynthesis > ribosome biogenesis > large ribosomal subunit (LSU) > LSU proteome > component RPL37a (3):
- TPR.G17122
- TPR.G22967
- TPR.G19190

Protein biosynthesis > ribosome biogenesis > large ribosomal subunit (LSU) > LSU proteome > component RPL38 (3):
TPR.G39345, TPR.G26251, TPR.G34195

Protein biosynthesis > ribosome biogenesis > large ribosomal subunit (LSU) > LSU proteome > component RPL40 (3):
- TPR.G14793
- TPR.G23352
- TPR.G33631

Protein biosynthesis > ribosome biogenesis > large ribosomal subunit (LSU) > LSU proteome > component RPP0 (2):
- TPR.G12408
- TPR.G19857

Protein biosynthesis > ribosome biogenesis > large ribosomal subunit (LSU) > LSU proteome > component RPP1 (3):
TPR.G11201 TPR.G4680 TPR.G19839

Protein biosynthesis > ribosome biogenesis > large ribosomal subunit (LSU) > LSU proteome > component RPP2 (3):
TPR.G23792, TPR.G2695, TPR.G35437

Protein biosynthesis > ribosome biogenesis > large ribosomal subunit (LSU) > LSU proteome > component RPP3 (1):
TPR.G6298

Protein biosynthesis > ribosome biogenesis > large ribosomal subunit (LSU) > LSU proteome > component RPL7 (6):
TPR.G12606, TPR.G15727, TPR.G20151, TPR.G23272, TPR.G28918, TPR.G29500

Protein biosynthesis > ribosome biogenesis > large ribosomal subunit (LSU) > LSU proteome > component RPL7a (2):
- TPR.G21571
- TPR.G8568

Protein biosynthesis > ribosome biogenesis > large ribosomal subunit (LSU) > LSU proteome > component RPL8 (3):
TPR.G5157, TPR.G20814, TPR.G2366

Protein biosynthesis > ribosome biogenesis > large ribosomal subunit (LSU) > LSU proteome > component RPL9 (3):
TPR.G5818, TPR.G40377, TPR.G35916

Protein biosynthesis > ribosome biogenesis > large ribosomal subunit (LSU) > LSU proteome > component RPL10 (5):
TPR.G33947, TPR.G8398, TPR.G13800, TPR.G13899, TPR.G13968

Identifier: 17.1.2.1
Parent bin: Protein biosynthesis > ribosome biogenesis > large ribosomal subunit (LSU)
Child terms with annotated genes: Protein biosynthesis > ribosome biogenesis > large ribosomal subunit (LSU) > LSU proteome > component RPL3 (6); Protein biosynthesis > ribosome biogenesis > large ribosomal subunit (LSU) > LSU proteome > component RPL10a (3); Protein biosynthesis > ribosome biogenesis > large ribosomal subunit (LSU) > LSU proteome > component RPL11 (2); Protein biosynthesis > ribosome biogenesis > large ribosomal subunit (LSU) > LSU proteome > component RPL12 (2); Protein biosynthesis > ribosome biogenesis > large ribosomal subunit (LSU) > LSU proteome > component RPL13 (3); Protein biosynthesis > ribosome biogenesis > large ribosomal subunit (LSU) > LSU proteome > component RPL13a (3); Protein biosynthesis > ribosome biogenesis > large ribosomal subunit (LSU) > LSU proteome > component RPL14 (2); Protein biosynthesis > ribosome biogenesis > large ribosomal subunit (LSU) > LSU proteome > component RPL15 (2); Protein biosynthesis > ribosome biogenesis > large ribosomal subunit (LSU) > LSU proteome > component RPL17 (2); Protein biosynthesis > ribosome biogenesis > large ribosomal subunit (LSU) > LSU proteome > component RPL18 (3); Protein biosynthesis > ribosome biogenesis > large ribosomal subunit (LSU) > LSU proteome > component RPL18a (3); Protein biosynthesis > ribosome biogenesis > large ribosomal subunit (LSU) > LSU proteome > component RPL4 (3); Protein biosynthesis > ribosome biogenesis > large ribosomal subunit (LSU) > LSU proteome > component RPL19 (3); Protein biosynthesis > ribosome biogenesis > large ribosomal subunit (LSU) > LSU proteome > component RPL21 (2); Protein biosynthesis > ribosome biogenesis > large ribosomal subunit (LSU) > LSU proteome > component RPL22 (4); Protein biosynthesis > ribosome biogenesis > large ribosomal subunit (LSU) > LSU proteome > component RPL23 (3); Protein biosynthesis > ribosome biogenesis > large ribosomal subunit (LSU) > LSU proteome > component RPL23a (3); Protein biosynthesis > ribosome biogenesis > large ribosomal subunit (LSU) > LSU proteome > component RPL24 (2); Protein biosynthesis > ribosome biogenesis > large ribosomal subunit (LSU) > LSU proteome > component RPL26 (3); Protein biosynthesis > ribosome biogenesis > large ribosomal subunit (LSU) > LSU proteome > component RPL27 (2); Protein biosynthesis > ribosome biogenesis > large ribosomal subunit (LSU) > LSU proteome > component RPL27a (4); Protein biosynthesis > ribosome biogenesis > large ribosomal subunit (LSU) > LSU proteome > component RPL28 (2); Protein biosynthesis > ribosome biogenesis > large ribosomal subunit (LSU) > LSU proteome > component RPL5 (2); Protein biosynthesis > ribosome biogenesis > large ribosomal subunit (LSU) > LSU proteome > component RPL30 (3); Protein biosynthesis > ribosome biogenesis > large ribosomal subunit (LSU) > LSU proteome > component RPL31 (2); Protein biosynthesis > ribosome biogenesis > large ribosomal subunit (LSU) > LSU proteome > component RPL32 (3); Protein biosynthesis > ribosome biogenesis > large ribosomal subunit (LSU) > LSU proteome > component RPL34 (4); Protein biosynthesis > ribosome biogenesis > large ribosomal subunit (LSU) > LSU proteome > component RPL35 (5); Protein biosynthesis > ribosome biogenesis > large ribosomal subunit (LSU) > LSU proteome > component RPL35a (4); Protein biosynthesis > ribosome biogenesis > large ribosomal subunit (LSU) > LSU proteome > component RPL36 (3); Protein biosynthesis > ribosome biogenesis > large ribosomal subunit (LSU) > LSU proteome > component RPL36a (1); Protein biosynthesis > ribosome biogenesis > large ribosomal subunit (LSU) > LSU proteome > component RPL37 (3); Protein biosynthesis > ribosome biogenesis > large ribosomal subunit (LSU) > LSU proteome > component RPL6 (5); Protein biosynthesis > ribosome biogenesis > large ribosomal subunit (LSU) > LSU proteome > component RPL37a (3); Protein biosynthesis > ribosome biogenesis > large ribosomal subunit (LSU) > LSU proteome > component RPL38 (3); Protein biosynthesis > ribosome biogenesis > large ribosomal subunit (LSU) > LSU proteome > component RPL40 (3); Protein biosynthesis > ribosome biogenesis > large ribosomal subunit (LSU) > LSU proteome > component RPP0 (2); Protein biosynthesis > ribosome biogenesis > large ribosomal subunit (LSU) > LSU proteome > component RPP1 (3); Protein biosynthesis > ribosome biogenesis > large ribosomal subunit (LSU) > LSU proteome > component RPP2 (3); Protein biosynthesis > ribosome biogenesis > large ribosomal subunit (LSU) > LSU proteome > component RPP3 (1); Protein biosynthesis > ribosome biogenesis > large ribosomal subunit (LSU) > LSU proteome > component RPL7 (6); Protein biosynthesis > ribosome biogenesis > large ribosomal subunit (LSU) > LSU proteome > component RPL7a (2); Protein biosynthesis > ribosome biogenesis > large ribosomal subunit (LSU) > LSU proteome > component RPL8 (3); Protein biosynthesis > ribosome biogenesis > large ribosomal subunit (LSU) > LSU proteome > component RPL9 (3); Protein biosynthesis > ribosome biogenesis > large ribosomal subunit (LSU) > LSU proteome > component RPL10 (5)
